One subsystem of EMBL GEMs Sphingobium czechense LL01, a genome-scale metabolic model of Sphingobium czechense LL01: 10 reactions and 10 genes.
The model file names no subsystems; reactions are grouped by the subsystem or pathway that their identifiers have in BiGG, VMH, KEGG or MetaCyc, so a group may be only a fragment of its pathway.

reaction | equation | compartment | EC | gene rule | PMID
Acetate kinase | Acetate + ATP <=> Acetyl phosphate + ADP | cytosol | 2.7.2.15 | WP_031308703.1 | -
Phosphotransacetylase | Acetyl-CoA + Phosphate <=> Acetyl phosphate + CoA | cytosol | 2.3.1.8 | WP_066608841.1 | -
Acetyl-CoA synthetase | Acetate + ATP + CoA => Acetyl-CoA + AMP + Diphosphate | cytosol | 6.2.1.1 | WP_066607468.1 | -
Aldose reductase (acetol) | Acetol + H+ + NADPH => (S)-Propane-1,2-diol + NADP+ | cytosol | - | - | -
D-Lactaldehyde NAD+ oxidoreductase (glutathione-formylating) | Reduced glutathione + D-Lactaldehyde + NAD+ <=> H+ + (R)-S-Lactoylglutathione + NADH | cytosol | - | WP_066609151.1 | -
Oxaloacetate decarboxylase | H+ + Oxaloacetate => CO2 + Pyruvate | cytosol | 4.1.1.3 | WP_066601046.1 or WP_066601378.1 | -
Pyruvate flavodoxin oxidoreductase | CoA + H+ + Pyruvate + Flavodoxin (oxidized) - obsolete => Acetyl-CoA + CO2 + Flavodoxin (reduced) - obsolete | cytosol | 1.2.7.-, 1.2.7.1 | WP_066599462.1 and WP_066601162.1 | -
Pyruvate decarboxylase | H+ + Pyruvate => Acetaldehyde + CO2 | cytosol | 4.1.1.1 | WP_066602688.1 | -
Alcohol dehydrogenase  reverse rxn  acetaldehyde   ethanol | Acetaldehyde + H+ + NADH => Ethanol + NAD+ | cytosol | 1.1.1.71 | WP_024018493.1 | -
Alcohol dehydrogenase (ethanol) | Ethanol + NAD+ <=> Acetaldehyde + H+ + NADH | cytosol | 1.1.1.71 | WP_024018493.1 or WP_066609151.1 | -

Subsystem: Pyruvate metabolism